AGORA2 Streptococcus mitis ATCC 6249: Glycolysis/gluconeogenesis
Organism: Streptococcus mitis ATCC 6249
30 reactions and 37 genes.

reaction | equation | compartment | EC | gene rule | PMID
6PHBG: 6-phospho-beta-glucosidase | H2O + Salicin 6-phosphate → 2-(Hydroxymethyl)phenol + D-Glucose 6-phosphate | cytosol | 3.2.1.86 | WP_000911351.1 | -
G6PI: alpha-D-Glucose 6-phosphate ketol-isomerase | D-Glucose 6-phosphate ⇌ beta-D-glucose 6-phosphate | cytosol | 5.3.1.9 | WP_000018251.1 or HMPREF8571_RS02630 | -
G6PI3: beta-D-Glucose 6-phosphate ketol-isomerase | beta-D-glucose 6-phosphate ⇌ D-Fructose 6-phosphate | cytosol | 5.3.1.9 | HMPREF8571_RS02630 or WP_000018251.1 | -
PFK: Phosphofructokinase | ATP + D-Fructose 6-phosphate → ADP + D-Fructose 1,6-bisphosphate + H+ | cytosol | 2.7.1.11 | 864567.3.1067_22.peg | -
FBA: Fructose-Bisphosphate Aldolase | D-Fructose 1,6-bisphosphate ⇌ Dihydroxyacetone phosphate + Glyceraldehyde 3-phosphate | cytosol | 4.1.2.13 | 864567.3.823_5.peg | -
TPI: Triose-Phosphate Isomerase | Dihydroxyacetone phosphate ⇌ Glyceraldehyde 3-phosphate | cytosol | 5.3.1.1 | 864567.3.799_45.peg | -
D_GLY3PRi: glyceraldehyde-3-phosphate dehydrogenase (NADP+) irreversible | Glyceraldehyde 3-phosphate + H2O + NADP+ → 3-Phospho-D-glycerate + 2 H+ + NADPH | cytosol | - | HMPREF8571_RS07385 | -
PGK: Phosphoglycerate Kinase | 3-Phospho-D-glycerate + ATP ⇌ 3-Phospho-D-glyceroyl phosphate + ADP | cytosol | 2.7.2.3 | 864567.3.134_30.peg | -
GAPD: Glyceraldehyde-3-Phosphate Dehydrogenase | Glyceraldehyde 3-phosphate + NAD+ + phosphate ⇌ 3-Phospho-D-glyceroyl phosphate + H+ + NADH | cytosol | 1.2.1.12, 1.2.1.59 | 864567.3.250_11.peg | -
GAPD_NADP: D-Glyceraldehyde-3-phosphate:NADP+ oxidoreductase(phosphorylating) | Glyceraldehyde 3-phosphate + NADP+ + phosphate ⇌ 3-Phospho-D-glyceroyl phosphate + H+ + NADPH | cytosol | 1.2.1.13, 1.2.1.59 | 864567.3.1245_12.peg | -
PGM: Phosphoglycerate Mutase | D-Glycerate 2-phosphate ⇌ 3-Phospho-D-glycerate | cytosol | 5.4.2.1, 5.4.2.11, 5.4.2.12 | 864567.3.1590_33.peg | -
PGI: Glucose-6-Phosphate Isomerase | D-Glucose 6-phosphate ⇌ D-Fructose 6-phosphate | cytosol | 5.3.1.9 | 864567.3.126_27.peg | -
PGMT: Phosphoglucomutase | D-Glucose 1-phosphate ⇌ D-Glucose 6-phosphate | cytosol | 5.4.2.2, 5.4.2.5, 5.4.2.8 | WP_000222128.1 or HMPREF8571_RS07420 | -
6PHBG2: Salicin 6 phosphate glucohydrolase | H2O + Salicin 6-phosphate → 2-(Hydroxymethyl)phenol + beta-D-glucose 6-phosphate | cytosol | 3.2.1.86 | WP_000911351.1 or WP_000911351.1 | -
AB6PGH: Arbutin 6-phosphate glucohydrolase | Arbutin 6-phosphate + H2O → D-Glucose 6-phosphate + Hydroquinone | cytosol | 3.2.1.86 | WP_000911351.1 | -
AB6PGH2: Arbutin 6-phosphate glucohydrolase | Arbutin 6-phosphate + H2O → beta-D-glucose 6-phosphate + Hydroquinone | cytosol | 3.2.1.86 | WP_000911351.1 or WP_000911351.1 | -
ACS: Acetyl Coenzyme A Synthetase | Acetate + ATP + CoA → Acetyl-CoA + AMP + Diphosphate | cytosol | 6.2.1.1 | - | -
PDHbr: pyruvate dehydrogenase (dihydrolipoamide) reversible | S-Acetyldihydrolipoamide + CoA ⇌ Acetyl-CoA + dihydrolipoamide | cytosol | 2.3.1.12 | HMPREF8571_RS07270 | -
PDHc: pyruvate dehydrogenase (dihydrolipoamide dehydrogenase) | dihydrolipoamide + NAD+ → H+ + lipoamide + NADH | cytosol | 1.8.1.4 | HMPREF8571_RS07265 or HMPREF8571_RS05215 | -
ALCD2x: alcohol dehydrogenase (ethanol) | Ethanol + NAD+ ⇌ Acetaldehyde + H+ + NADH | cytosol | 1.1.1.1, 1.1.1.71 | (HMPREF8571_RS10710 or HMPREF8571_RS08575) or (HMPREF8571_RS10710 or HMPREF8571_RS08575) | -
BGLA1: 6-phospho-beta-glucosidase | 6-Phospho-beta-D-glucosyl-(1,4)-D-glucose + H2O → D-Glucose 6-phosphate + D-glucose | cytosol | 3.2.1.86 | WP_000911351.1 or WP_000911351.1 | -
GALM1r: aldose 1-epimerase (glucose), reversible | beta D-glucose ⇌ D-glucose | cytosol | 5.1.3.3 | WP_000119707.1 or HMPREF8571_RS02290 | -
HEX1: Hexokinase (D-Glucose:ATP) | ATP + D-glucose → ADP + D-Glucose 6-phosphate + H+ | cytosol | 2.7.1.1, 2.7.1.2 | WP_000078552.1 or HMPREF8571_RS08635 | -
ENO: Enolase | D-Glycerate 2-phosphate ⇌ H2O + Phosphoenolpyruvate | cytosol | 4.2.1.11 | 864567.3.1237_3.peg | -
PYK: Pyruvate Kinase | ADP + H+ + Phosphoenolpyruvate → ATP + Pyruvate | cytosol | 2.7.1.40 | 864567.3.1068_36.peg | -
LDH_L: L-Lactate Dehydrogenase | L-lactate + NAD+ ⇌ H+ + NADH + Pyruvate | cytosol | 1.1.1.27 | (HMPREF8571_RS07865 or WP_000204734.1) or (HMPREF8571_RS07865 or WP_000204734.1) | -
FRUK: fructose-1-phosphate kinase | ATP + D-Fructose 1-phosphate → ADP + D-Fructose 1,6-bisphosphate + H+ | cytosol | 2.7.1.56 | ((HMPREF8571_RS05835 or WP_000640772.1) and (HMPREF8571_RS06905 or WP_000604293.1)) or (WP_000191954.1 or HMPREF8571_RS09615) | -
GLGC: glucose-1-phosphate adenylyltransferase | ATP + D-Glucose 1-phosphate + H+ → ADP alpha-D-glucoside(2-) + Diphosphate | cytosol | 2.7.7.27 | (WP_000787262.1 or HMPREF8571_RS07375) and HMPREF8571_RS07370 | -
HEXb: ATPD-glucose 6-phosphotransferase | ATP + beta D-glucose → ADP + beta-D-glucose 6-phosphate + H+ | cytosol | 2.7.1.1 | HMPREF8571_RS08635 or WP_000078552.1 | -
PFK_2: Phosphofructokinase | ATP + D-Tagatose 6-phosphate → ADP + H+ + D-Tagatose 1,6-biphosphate | cytosol | 2.7.1.11 | ((WP_000640772.1 or HMPREF8571_RS05835) and (WP_000604293.1 or HMPREF8571_RS06905)) or HMPREF8571_RS06505 or (HMPREF8571_RS09615 or WP_000191954.1) | -

Genes: WP_000911351.1, HMPREF8571_RS10710, HMPREF8571_RS08575, HMPREF8571_RS07385, 864567.3.1237_3.peg, 864567.3.823_5.peg, HMPREF8571_RS05835, WP_000640772.1, HMPREF8571_RS06905, WP_000604293.1, WP_000191954.1, HMPREF8571_RS09615, WP_000018251.1, HMPREF8571_RS02630, WP_000119707.1, HMPREF8571_RS02290, 864567.3.250_11.peg, 864567.3.1245_12.peg, WP_000787262.1, HMPREF8571_RS07375, HMPREF8571_RS07370, WP_000078552.1, HMPREF8571_RS08635, HMPREF8571_RS07865, WP_000204734.1, HMPREF8571_RS07270, HMPREF8571_RS07265, HMPREF8571_RS05215, 864567.3.1067_22.peg, HMPREF8571_RS06505, 864567.3.126_27.peg, 864567.3.134_30.peg, 864567.3.1590_33.peg, WP_000222128.1, HMPREF8571_RS07420, 864567.3.1068_36.peg, 864567.3.799_45.peg